Carbohydrate-active enzymes of one genome, by CAZy family (locus or protein name [GenBank protein]).
Glycoside Hydrolases (GH) in 4 proteins; GlycosylTransferases (GT) in 1 proteins; Carbohydrate-Binding Modules (CBM) in 1 proteins

GH13 (2): NMG68_03465 [UTS70056.1]; NMG68_03450 [UTS70053.1]
GH65 (1): NMG68_03445 [UTS70052.1]
GT2 (1): NMG68_02945 [UTS69959.1]
CBM48+GH13 (1): NMG68_03455 [UTS70054.1]

The entry described above is Mycoplasma bradburyae T158.